Aromatic Compounds Degradation, B Ketoadipate pathway in Bacillus novalis FJAT 14227
Subsystem of EMBL GEMs Bacillus novalis FJAT 14227, a genome-scale metabolic model of Bacillus novalis FJAT 14227. It holds 5 reactions and 3 genes.
The model file names no subsystems; reactions are grouped by the subsystem or pathway that their identifiers have in BiGG, VMH, KEGG or MetaCyc, so a group may be only a fragment of its pathway.

- O2 + Catechol → 2 H+ + Cis,cis-Muconate in the cytosol. Catechol 1,2-dioxygenase; (EC 1.13.11.1), no gene assigned.
- H+ + Cis,cis-Muconate ⇌ Mucolactone in the cytosol. Muconate cycloisomerase (EC 5.5.1.1), encoded by WP_066085881.1.
- Mucolactone ⇌ 5-Oxo-4,5-dihydrofuran-2-acetate in the cytosol. Mucolactone isomerase (EC 5.3.3.4), no gene assigned.
- H2O + 5-Oxo-4,5-dihydrofuran-2-acetate → H+ + 3-Oxoadipate in the cytosol. 3-oxoadipate enol-lactone hydrolase (EC 3.1.1.24), encoded by WP_066084593.1 or WP_066084598.1.
- Succinyl-CoA + 3-Oxoadipate → 3-Oxoadipyl-CoA + Succinate in the cytosol. 3-oxoadipate CoA-transferase (EC 2.8.3.6), no gene assigned.

Genes: WP_066085881.1, WP_066084593.1, WP_066084598.1